Organism: Zoysia pacifica
Source: PlantRegMap (part 1 of 2)

Genes with the motif in their promoter (1022):
Zpz_sc00001.1.g00100.1.am.mkhc, Zpz_sc00001.1.g00300.1.am.mk, Zpz_sc00001.1.g01300.1.am.mk, Zpz_sc00001.1.g01430.1.am.mk, Zpz_sc00001.1.g02640.1.am.mk, Zpz_sc00001.1.g02810.1.sm.mk, Zpz_sc00001.1.g03120.1.am.mk, Zpz_sc00001.1.g03130.1.am.mk, Zpz_sc00001.1.g03240.1.am.mk, Zpz_sc00002.1.g01820.1.sm.mk, Zpz_sc00003.1.g02020.1.sm.mk, Zpz_sc00004.1.g01290.1.sm.mk, Zpz_sc00004.1.g01440.1.am.mk, Zpz_sc00004.1.g01530.1.sm.mk, Zpz_sc00005.1.g00190.1.am.mk, Zpz_sc00006.1.g00030.1.am.mk, Zpz_sc00006.1.g00130.1.am.mk, Zpz_sc00006.1.g00310.1.am.mk, Zpz_sc00006.1.g00320.1.am.mk, Zpz_sc00006.1.g00600.1.am.mk, Zpz_sc00008.1.g00630.1.sm.mkhc, Zpz_sc00008.1.g00680.1.sm.mk, Zpz_sc00008.1.g00690.1.am.mk, Zpz_sc00008.1.g00860.1.sm.mk, Zpz_sc00008.1.g01400.1.am.mk,
Zpz_sc00011.1.g00820.1.sm.mk, Zpz_sc00013.1.g00260.1.am.mk, Zpz_sc00013.1.g00270.1.am.mkhc, Zpz_sc00013.1.g01250.1.sm.mkhc, Zpz_sc00015.1.g00800.1.am.mk, Zpz_sc00015.1.g00940.1.sm.mk, Zpz_sc00016.1.g01250.1.sm.mkhc, Zpz_sc00017.1.g00640.1.sm.mkhc, Zpz_sc00018.1.g00040.1.sm.mkhc, Zpz_sc00018.1.g00180.1.am.mk, Zpz_sc00018.1.g00350.1.sm.mkhc, Zpz_sc00018.1.g00820.1.sm.mkhc, Zpz_sc00018.1.g00860.1.sm.mkhc, Zpz_sc00019.1.g00040.1.am.mk, Zpz_sc00019.1.g00230.1.sm.mkhc, Zpz_sc00020.1.g00570.1.sm.mkhc, Zpz_sc00021.1.g00300.1.sm.mkhc, Zpz_sc00023.1.g00400.1.am.mk, Zpz_sc00024.1.g00070.1.am.mk, Zpz_sc00024.1.g00390.1.sm.mkhc, Zpz_sc00025.1.g00260.1.sm.mkhc, Zpz_sc00025.1.g00500.1.am.mkhc, Zpz_sc00026.1.g00460.1.sm.mkhc, Zpz_sc00027.1.g00160.1.sm.mkhc, Zpz_sc00030.1.g00300.1.am.mk,
Zpz_sc00032.1.g00060.1.am.mk, Zpz_sc00032.1.g00210.1.am.mkhc, Zpz_sc00032.1.g00710.1.am.mkhc, Zpz_sc00033.1.g00850.1.sm.mkhc, Zpz_sc00033.1.g00940.1.am.mk, Zpz_sc00034.1.g00220.1.sm.mkhc, Zpz_sc00034.1.g00690.1.sm.mkhc, Zpz_sc00035.1.g00360.1.am.mk, Zpz_sc00035.1.g00660.1.am.mk, Zpz_sc00039.1.g00110.1.sm.mkhc, Zpz_sc00039.1.g00180.1.am.mkhc, Zpz_sc00039.1.g00530.1.am.mk, Zpz_sc00039.1.g00710.1.am.mk, Zpz_sc00039.1.g00720.1.am.mkhc, Zpz_sc00040.1.g00700.1.sm.mk, Zpz_sc00044.1.g00010.1.sm.mkhc, Zpz_sc00044.1.g00020.1.am.mk, Zpz_sc00044.1.g00260.1.am.mk, Zpz_sc00045.1.g00030.1.sm.mkhc, Zpz_sc00045.1.g00370.1.am.mk, Zpz_sc00045.1.g00640.1.am.mkhc, Zpz_sc00046.1.g00510.1.am.mk, Zpz_sc00046.1.g00930.1.sm.mkhc, Zpz_sc00046.1.g00970.1.am.mkhc, Zpz_sc00048.1.g00550.1.sm.mk,
Zpz_sc00048.1.g00570.1.sm.mk, Zpz_sc00048.1.g00640.1.am.mk, Zpz_sc00048.1.g00750.1.am.mk, Zpz_sc00048.1.g00760.1.am.mk, Zpz_sc00049.1.g00370.1.am.mk, Zpz_sc00050.1.g00800.1.am.mk, Zpz_sc00053.1.g00500.1.sm.mk, Zpz_sc00055.1.g00290.1.am.mk, Zpz_sc00055.1.g00300.1.am.mk, Zpz_sc00055.1.g00350.1.sm.mkhc, Zpz_sc00058.1.g00120.1.sm.mkhc, Zpz_sc00058.1.g00150.1.am.mk, Zpz_sc00058.1.g00160.1.am.mk, Zpz_sc00058.1.g00190.1.sm.mkhc, Zpz_sc00058.1.g00200.1.sm.mk, Zpz_sc00060.1.g00430.1.am.mk, Zpz_sc00060.1.g00610.1.am.mk, Zpz_sc00060.1.g00810.1.sm.mkhc, Zpz_sc00062.1.g00120.1.am.mkhc, Zpz_sc00062.1.g00250.1.am.mk, Zpz_sc00062.1.g00430.1.am.mk, Zpz_sc00067.1.g00260.1.am.mk, Zpz_sc00068.1.g00080.1.sm.mk, Zpz_sc00069.1.g00380.1.am.mk, Zpz_sc00070.1.g00040.1.am.mk,
Zpz_sc00072.1.g00180.1.sm.mk, Zpz_sc00073.1.g00110.1.sm.mk, Zpz_sc00078.1.g00040.1.sm.mkhc, Zpz_sc00079.1.g00040.1.am.mk, Zpz_sc00079.1.g00050.1.am.mk, Zpz_sc00083.1.g00150.1.sm.mkhc, Zpz_sc00084.1.g00420.1.am.mk, Zpz_sc00086.1.g00090.1.am.mk, Zpz_sc00086.1.g00190.1.sm.mk, Zpz_sc00088.1.g00100.1.am.mk, Zpz_sc00088.1.g00680.1.sm.mk, Zpz_sc00089.1.g00100.1.sm.mk, Zpz_sc00090.1.g00180.1.am.mk, Zpz_sc00090.1.g00240.1.sm.mkhc, Zpz_sc00090.1.g00470.1.sm.mkhc, Zpz_sc00090.1.g00520.1.am.mk, Zpz_sc00090.1.g00740.1.sm.mkhc, Zpz_sc00092.1.g00100.1.sm.mk, Zpz_sc00092.1.g00240.1.am.mk, Zpz_sc00095.1.g00660.1.am.mk, Zpz_sc00096.1.g00370.1.am.mkhc, Zpz_sc00097.1.g00220.1.am.mk, Zpz_sc00097.1.g00840.1.am.mk, Zpz_sc00101.1.g00060.1.am.mk, Zpz_sc00101.1.g00130.1.am.mk,
Zpz_sc00102.1.g00110.1.am.mk, Zpz_sc00103.1.g00700.1.am.mk, Zpz_sc00104.1.g00020.1.sm.mkhc, Zpz_sc00104.1.g00270.1.sm.mk, Zpz_sc00105.1.g00240.1.am.mk, Zpz_sc00105.1.g00250.1.am.mk, Zpz_sc00106.1.g00100.1.am.mk, Zpz_sc00106.1.g00250.1.sm.mk, Zpz_sc00107.1.g00130.1.sm.mkhc, Zpz_sc00107.1.g00140.1.sm.mkhc, Zpz_sc00107.1.g00540.1.am.mk, Zpz_sc00109.1.g00280.1.am.mk, Zpz_sc00113.1.g00350.1.am.mk, Zpz_sc00115.1.g00330.1.sm.mkhc, Zpz_sc00116.1.g00090.1.am.mk, Zpz_sc00118.1.g00060.1.am.mk, Zpz_sc00118.1.g00150.1.am.mk, Zpz_sc00122.1.g00140.1.am.mk, Zpz_sc00123.1.g00330.1.am.mkhc, Zpz_sc00127.1.g00640.1.am.mk, Zpz_sc00129.1.g00010.1.am.mk, Zpz_sc00129.1.g00040.1.am.mk, Zpz_sc00130.1.g00200.1.sm.mk, Zpz_sc00130.1.g00290.1.sm.mk, Zpz_sc00130.1.g00620.1.am.mk,
Zpz_sc00131.1.g00040.1.am.mk, Zpz_sc00137.1.g00220.1.am.mk, Zpz_sc00139.1.g00250.1.sm.mkhc, Zpz_sc00141.1.g00150.1.sm.mkhc, Zpz_sc00142.1.g00270.1.am.mk, Zpz_sc00143.1.g00090.1.sm.mkhc, Zpz_sc00150.1.g00120.1.am.mk, Zpz_sc00150.1.g00130.1.am.mk, Zpz_sc00152.1.g00190.1.sm.mk, Zpz_sc00152.1.g00200.1.sm.mk, Zpz_sc00153.1.g00120.1.am.mk, Zpz_sc00154.1.g00120.1.am.mk, Zpz_sc00155.1.g00270.1.sm.mkhc, Zpz_sc00155.1.g00290.1.am.mk, Zpz_sc00156.1.g00030.1.sm.mk, Zpz_sc00157.1.g00200.1.sm.mk, Zpz_sc00157.1.g00530.1.sm.mk, Zpz_sc00158.1.g00150.1.es.mkhc, Zpz_sc00160.1.g00360.1.am.mk, Zpz_sc00161.1.g00040.1.sm.mkhc, Zpz_sc00165.1.g00640.1.am.mk, Zpz_sc00168.1.g00580.1.am.mk, Zpz_sc00169.1.g00080.1.am.mk, Zpz_sc00177.1.g00170.1.sm.mkhc, Zpz_sc00179.1.g00150.1.sm.mk,
Zpz_sc00180.1.g00100.1.am.mk, Zpz_sc00184.1.g00200.1.sm.mkhc, Zpz_sc00187.1.g00630.1.am.mk, Zpz_sc00188.1.g00040.1.sm.mkhc, Zpz_sc00189.1.g00230.1.sm.mk, Zpz_sc00190.1.g00100.1.sm.mk, Zpz_sc00196.1.g00540.1.sm.mkhc, Zpz_sc00201.1.g00020.1.sm.mkhc, Zpz_sc00202.1.g00100.1.am.mkhc, Zpz_sc00203.1.g00090.1.am.mk, Zpz_sc00205.1.g00130.1.am.mk, Zpz_sc00212.1.g00040.1.am.mk, Zpz_sc00217.1.g00230.1.am.mk, Zpz_sc00219.1.g00140.1.am.mkhc, Zpz_sc00220.1.g00120.1.am.mk, Zpz_sc00221.1.g00130.1.sm.mkhc, Zpz_sc00222.1.g00190.1.sm.mkhc, Zpz_sc00226.1.g00110.1.am.mk, Zpz_sc00230.1.g00090.1.sm.mk, Zpz_sc00230.1.g00200.1.am.mkhc, Zpz_sc00232.1.g00480.1.sm.mkhc, Zpz_sc00234.1.g00210.1.am.mk, Zpz_sc00234.1.g00560.1.am.mk, Zpz_sc00235.1.g00210.1.sm.mkhc, Zpz_sc00235.1.g00380.1.am.mk,
Zpz_sc00236.1.g00050.1.am.mk, Zpz_sc00236.1.g00130.1.am.mk, Zpz_sc00237.1.g00250.1.sm.mk, Zpz_sc00237.1.g00550.1.am.mk, Zpz_sc00237.1.g00580.1.am.mk, Zpz_sc00240.1.g00200.1.sm.mk, Zpz_sc00241.1.g00350.1.am.mk, Zpz_sc00244.1.g00100.1.am.mk, Zpz_sc00246.1.g00050.1.am.mk, Zpz_sc00249.1.g00090.1.am.mk, Zpz_sc00253.1.g00280.1.am.mkhc, Zpz_sc00253.1.g00410.1.am.mk, Zpz_sc00254.1.g00280.1.am.mk, Zpz_sc00257.1.g00040.1.am.mk, Zpz_sc00265.1.g00080.1.am.mk, Zpz_sc00269.1.g00220.1.sm.mk, Zpz_sc00271.1.g00060.1.sm.mk, Zpz_sc00274.1.g00480.1.am.mkhc, Zpz_sc00275.1.g00210.1.sm.mkhc, Zpz_sc00281.1.g00250.1.am.mk, Zpz_sc00282.1.g00370.1.am.mk, Zpz_sc00283.1.g00180.1.sm.mk, Zpz_sc00285.1.g00220.1.sm.mk, Zpz_sc00285.1.g00330.1.am.mk, Zpz_sc00287.1.g00080.1.am.mk,
Zpz_sc00287.1.g00130.1.am.mk, Zpz_sc00287.1.g00140.1.sm.mkhc, Zpz_sc00292.1.g00140.1.am.mk, Zpz_sc00293.1.g00020.1.am.mk, Zpz_sc00294.1.g00040.1.am.mk, Zpz_sc00294.1.g00280.1.am.mk, Zpz_sc00296.1.g00040.1.sm.mk, Zpz_sc00298.1.g00190.1.am.mk, Zpz_sc00298.1.g00220.1.sm.mkhc, Zpz_sc00302.1.g00270.1.am.mk, Zpz_sc00315.1.g00340.1.sm.mk, Zpz_sc00315.1.g00400.1.sm.mkhc, Zpz_sc00317.1.g00120.1.am.mk, Zpz_sc00318.1.g00050.1.sm.mk, Zpz_sc00319.1.g00140.1.am.mk, Zpz_sc00329.1.g00120.1.am.mk, Zpz_sc00331.1.g00160.1.sm.mk, Zpz_sc00340.1.g00140.1.sm.mk, Zpz_sc00341.1.g00100.1.sm.mk, Zpz_sc00341.1.g00190.1.am.mk, Zpz_sc00341.1.g00200.1.am.mk, Zpz_sc00341.1.g00210.1.sm.mkhc, Zpz_sc00341.1.g00240.1.am.mk, Zpz_sc00341.1.g00330.1.am.mk, Zpz_sc00341.1.g00340.1.am.mk,
Zpz_sc00358.1.g00120.1.am.mk, Zpz_sc00358.1.g00410.1.sm.mkhc, Zpz_sc00360.1.g00020.1.am.mk, Zpz_sc00360.1.g00160.1.am.mk, Zpz_sc00360.1.g00370.1.sm.mk, Zpz_sc00365.1.g00210.1.am.mkhc, Zpz_sc00367.1.g00160.1.am.mk, Zpz_sc00368.1.g00380.1.sm.mkhc, Zpz_sc00370.1.g00050.1.am.mk, Zpz_sc00370.1.g00280.1.am.mk, Zpz_sc00371.1.g00150.1.sm.mkhc, Zpz_sc00371.1.g00340.1.am.mkhc, Zpz_sc00371.1.g00350.1.am.mk, Zpz_sc00372.1.g00500.1.sm.mkhc, Zpz_sc00374.1.g00130.1.sm.mkhc, Zpz_sc00374.1.g00300.1.sm.mkhc, Zpz_sc00377.1.g00340.1.es.mkhc, Zpz_sc00381.1.g00250.1.sm.mkhc, Zpz_sc00384.1.g00090.1.sm.mkhc, Zpz_sc00391.1.g00300.1.sm.mkhc, Zpz_sc00391.1.g00340.1.sm.mk, Zpz_sc00394.1.g00210.1.sm.mkhc, Zpz_sc00395.1.g00010.1.am.mk, Zpz_sc00395.1.g00150.1.am.mk, Zpz_sc00398.1.g00150.1.sm.mkhc,
Zpz_sc00398.1.g00180.1.sm.mk, Zpz_sc00398.1.g00190.1.sm.mk, Zpz_sc00398.1.g00200.1.am.mk, Zpz_sc00399.1.g00240.1.sm.mkhc, Zpz_sc00403.1.g00170.1.sm.mk, Zpz_sc00404.1.g00030.1.sm.mk, Zpz_sc00404.1.g00050.1.am.mk, Zpz_sc00404.1.g00180.1.am.mk, Zpz_sc00407.1.g00040.1.sm.mk, Zpz_sc00410.1.g00020.1.es.mkhc, Zpz_sc00411.1.g00210.1.sm.mk, Zpz_sc00418.1.g00290.1.sm.mkhc, Zpz_sc00421.1.g00200.1.am.mk, Zpz_sc00427.1.g00040.1.am.mk, Zpz_sc00427.1.g00140.1.am.mk, Zpz_sc00427.1.g00150.1.sm.mk, Zpz_sc00429.1.g00090.1.am.mk, Zpz_sc00429.1.g00340.1.am.mk, Zpz_sc00433.1.g00130.1.sm.mkhc, Zpz_sc00434.1.g00180.1.am.mk, Zpz_sc00434.1.g00190.1.am.mk, Zpz_sc00435.1.g00300.1.am.mk, Zpz_sc00435.1.g00460.1.sm.mkhc, Zpz_sc00438.1.g00120.1.am.mk, Zpz_sc00438.1.g00270.1.am.mkhc,
Zpz_sc00439.1.g00020.1.am.mk, Zpz_sc00439.1.g00030.1.am.mk, Zpz_sc00439.1.g00190.1.am.mk, Zpz_sc00443.1.g00300.1.sm.mkhc, Zpz_sc00446.1.g00070.1.sm.mkhc, Zpz_sc00447.1.g00010.1.sm.mk, Zpz_sc00448.1.g00010.1.sm.mk, Zpz_sc00448.1.g00020.1.am.mk, Zpz_sc00450.1.g00050.1.sm.mk, Zpz_sc00453.1.g00060.1.am.mkhc, Zpz_sc00453.1.g00120.1.sm.mkhc, Zpz_sc00456.1.g00030.1.am.mk, Zpz_sc00459.1.g00190.1.sm.mkhc, Zpz_sc00464.1.g00090.1.am.mk, Zpz_sc00470.1.g00040.1.sm.mkhc, Zpz_sc00470.1.g00260.1.am.mkhc, Zpz_sc00472.1.g00110.1.am.mk, Zpz_sc00472.1.g00160.1.sm.mk, Zpz_sc00475.1.g00010.1.am.mk, Zpz_sc00475.1.g00220.1.es.mkhc, Zpz_sc00475.1.g00320.1.sm.mk, Zpz_sc00480.1.g00190.1.am.mk, Zpz_sc00480.1.g00200.1.am.mk, Zpz_sc00486.1.g00020.1.am.mk, Zpz_sc00495.1.g00350.1.sm.mkhc,
Zpz_sc00500.1.g00140.1.sm.mkhc, Zpz_sc00501.1.g00210.1.am.mkhc, Zpz_sc00501.1.g00220.1.am.mk, Zpz_sc00502.1.g00040.1.am.mk, Zpz_sc00502.1.g00050.1.sm.mk, Zpz_sc00503.1.g00060.1.sm.mkhc, Zpz_sc00506.1.g00030.1.am.mk, Zpz_sc00508.1.g00060.1.sm.mk, Zpz_sc00512.1.g00150.1.am.mk, Zpz_sc00516.1.g00060.1.am.mk, Zpz_sc00517.1.g00040.1.am.mk, Zpz_sc00517.1.g00190.1.sm.mk, Zpz_sc00518.1.g00300.1.am.mk, Zpz_sc00518.1.g00310.1.sm.mkhc, Zpz_sc00521.1.g00200.1.sm.mkhc, Zpz_sc00521.1.g00300.1.am.mk, Zpz_sc00522.1.g00390.1.sm.mk, Zpz_sc00523.1.g00270.1.sm.mk, Zpz_sc00525.1.g00100.1.sm.mkhc, Zpz_sc00526.1.g00140.1.am.mk, Zpz_sc00527.1.g00190.1.sm.mk, Zpz_sc00529.1.g00230.1.sm.mk, Zpz_sc00529.1.g00400.1.sm.mkhc, Zpz_sc00532.1.g00230.1.sm.mkhc, Zpz_sc00535.1.g00260.1.sm.mkhc,
Zpz_sc00537.1.g00250.1.am.mk, Zpz_sc00550.1.g00130.1.sm.mk, Zpz_sc00554.1.g00110.1.sm.mk, Zpz_sc00554.1.g00340.1.am.mk, Zpz_sc00555.1.g00010.1.am.mk, Zpz_sc00555.1.g00140.1.es.mkhc, Zpz_sc00560.1.g00340.1.sm.mk, Zpz_sc00562.1.g00160.1.am.mk, Zpz_sc00562.1.g00310.1.es.mkhc, Zpz_sc00565.1.g00310.1.sm.mk, Zpz_sc00568.1.g00130.1.am.mk, Zpz_sc00576.1.g00070.1.am.mk, Zpz_sc00576.1.g00160.1.sm.mkhc, Zpz_sc00578.1.g00210.1.am.mk, Zpz_sc00578.1.g00250.1.sm.mk, Zpz_sc00579.1.g00150.1.sm.mkhc, Zpz_sc00579.1.g00310.1.am.mkhc, Zpz_sc00580.1.g00240.1.am.mk, Zpz_sc00581.1.g00010.1.am.mk, Zpz_sc00587.1.g00130.1.sm.mkhc, Zpz_sc00588.1.g00270.1.sm.mkhc, Zpz_sc00588.1.g00350.1.sm.mkhc, Zpz_sc00590.1.g00060.1.am.mk, Zpz_sc00592.1.g00130.1.sm.mk, Zpz_sc00592.1.g00240.1.sm.mk,
Zpz_sc00595.1.g00310.1.am.mk, Zpz_sc00596.1.g00350.1.sm.mkhc, Zpz_sc00597.1.g00080.1.am.mk, Zpz_sc00598.1.g00180.1.sm.mk, Zpz_sc00601.1.g00050.1.am.mk, Zpz_sc00606.1.g00020.1.sm.mkhc, Zpz_sc00612.1.g00050.1.sm.mk, Zpz_sc00618.1.g00010.1.sm.mk, Zpz_sc00619.1.g00120.1.am.mk, Zpz_sc00627.1.g00230.1.sm.mk, Zpz_sc00628.1.g00380.1.am.mkhc, Zpz_sc00632.1.g00160.1.am.mk, Zpz_sc00632.1.g00230.1.am.mk, Zpz_sc00632.1.g00300.1.sm.mkhc, Zpz_sc00633.1.g00400.1.sm.mk, Zpz_sc00633.1.g00430.1.am.mkhc, Zpz_sc00634.1.g00140.1.sm.mkhc, Zpz_sc00650.1.g00150.1.sm.mkhc, Zpz_sc00656.1.g00040.1.sm.mk, Zpz_sc00657.1.g00280.1.am.mk, Zpz_sc00659.1.g00060.1.am.mk, Zpz_sc00661.1.g00190.1.sm.mkhc, Zpz_sc00662.1.g00070.1.sm.mk, Zpz_sc00663.1.g00220.1.am.mk, Zpz_sc00664.1.g00010.1.am.mk,
Zpz_sc00665.1.g00260.1.sm.mk, Zpz_sc00666.1.g00060.1.sm.mk, Zpz_sc00670.1.g00120.1.am.mk, Zpz_sc00680.1.g00150.1.am.mk, Zpz_sc00686.1.g00120.1.sm.mkhc, Zpz_sc00686.1.g00230.1.sm.mk, Zpz_sc00690.1.g00280.1.am.mk, Zpz_sc00693.1.g00110.1.am.mk, Zpz_sc00696.1.g00060.1.am.mk, Zpz_sc00696.1.g00120.1.sm.mk, Zpz_sc00697.1.g00130.1.am.mk, Zpz_sc00697.1.g00140.1.sm.mk, Zpz_sc00708.1.g00170.1.am.mk, Zpz_sc00713.1.g00190.1.sm.mkhc, Zpz_sc00714.1.g00130.1.sm.mk, Zpz_sc00715.1.g00040.1.sm.mkhc, Zpz_sc00716.1.g00020.1.sm.mkhc, Zpz_sc00717.1.g00070.1.sm.mk, Zpz_sc00727.1.g00180.1.sm.mkhc, Zpz_sc00733.1.g00140.1.am.mk, Zpz_sc00733.1.g00280.1.am.mk, Zpz_sc00734.1.g00060.1.sm.mk, Zpz_sc00739.1.g00120.1.sm.mkhc, Zpz_sc00739.1.g00130.1.sm.mk, Zpz_sc00745.1.g00160.1.sm.mk,
Zpz_sc00746.1.g00130.1.sm.mkhc, Zpz_sc00746.1.g00140.1.am.mk, Zpz_sc00746.1.g00150.1.am.mk, Zpz_sc00747.1.g00110.1.am.mk, Zpz_sc00756.1.g00090.1.am.mk, Zpz_sc00761.1.g00170.1.am.mk, Zpz_sc00764.1.g00180.1.es.mkhc, Zpz_sc00768.1.g00020.1.sm.mkhc, Zpz_sc00769.1.g00060.1.am.mk, Zpz_sc00771.1.g00040.1.am.mk, Zpz_sc00777.1.g00270.1.am.mk, Zpz_sc00783.1.g00030.1.sm.mk, Zpz_sc00787.1.g00050.1.am.mkhc, Zpz_sc00793.1.g00040.1.sm.mkhc, Zpz_sc00794.1.g00220.1.sm.mkhc, Zpz_sc00797.1.g00270.1.am.mk, Zpz_sc00799.1.g00130.1.sm.mkhc, Zpz_sc00800.1.g00080.1.am.mk, Zpz_sc00804.1.g00280.1.am.mk, Zpz_sc00807.1.g00110.1.am.mk, Zpz_sc00815.1.g00090.1.sm.mkhc, Zpz_sc00823.1.g00140.1.sm.mk, Zpz_sc00829.1.g00080.1.am.mk, Zpz_sc00836.1.g00080.1.sm.mkhc, Zpz_sc00841.1.g00220.1.sm.mk,
Zpz_sc00847.1.g00120.1.sm.mkhc, Zpz_sc00851.1.g00070.1.sm.mk, Zpz_sc00851.1.g00140.1.am.mk, Zpz_sc00851.1.g00220.1.sm.mkhc, Zpz_sc00857.1.g00120.1.am.mk, Zpz_sc00858.1.g00070.1.am.mk, Zpz_sc00859.1.g00130.1.sm.mk, Zpz_sc00867.1.g00020.1.sm.mk, Zpz_sc00867.1.g00040.1.sm.mkhc, Zpz_sc00867.1.g00200.1.sm.mkhc, Zpz_sc00871.1.g00030.1.sm.mk, Zpz_sc00884.1.g00010.1.am.mk, Zpz_sc00887.1.g00250.1.am.mk, Zpz_sc00888.1.g00050.1.sm.mk, Zpz_sc00888.1.g00260.1.am.mk, Zpz_sc00888.1.g00270.1.am.mk, Zpz_sc00889.1.g00220.1.sm.mkhc, Zpz_sc00899.1.g00200.1.sm.mkhc, Zpz_sc00903.1.g00090.1.am.mk, Zpz_sc00906.1.g00130.1.sm.mkhc, Zpz_sc00906.1.g00170.1.sm.mk, Zpz_sc00912.1.g00010.1.am.mk, Zpz_sc00913.1.g00060.1.am.mk, Zpz_sc00915.1.g00240.1.am.mk, Zpz_sc00918.1.g00010.1.am.mk,
Zpz_sc00918.1.g00020.1.am.mkhc, Zpz_sc00919.1.g00150.1.am.mk, Zpz_sc00923.1.g00360.1.sm.mkhc, Zpz_sc00926.1.g00150.1.am.mk, Zpz_sc00934.1.g00200.1.sm.mk, Zpz_sc00936.1.g00090.1.am.mk, Zpz_sc00940.1.g00200.1.sm.mk, Zpz_sc00943.1.g00110.1.sm.mk, Zpz_sc00950.1.g00140.1.sm.mk, Zpz_sc00950.1.g00230.1.sm.mkhc, Zpz_sc00953.1.g00020.1.sm.mk, Zpz_sc00964.1.g00210.1.am.mk, Zpz_sc00966.1.g00100.1.sm.mk, Zpz_sc00973.1.g00150.1.am.mk, Zpz_sc00977.1.g00020.1.am.mk, Zpz_sc00980.1.g00170.1.sm.mkhc, Zpz_sc00984.1.g00060.1.am.mk, Zpz_sc00984.1.g00090.1.es.mkhc, Zpz_sc00984.1.g00140.1.es.mkhc, Zpz_sc00986.1.g00160.1.am.mk, Zpz_sc00990.1.g00190.1.sm.mkhc, Zpz_sc00991.1.g00090.1.am.mk, Zpz_sc00998.1.g00110.1.am.mk, Zpz_sc01004.1.g00020.1.am.mk, Zpz_sc01006.1.g00110.1.am.mk,
Zpz_sc01010.1.g00070.1.am.mk, Zpz_sc01017.1.g00210.1.sm.mk, Zpz_sc01024.1.g00020.1.sm.mk, Zpz_sc01025.1.g00190.1.sm.mkhc, Zpz_sc01031.1.g00020.1.am.mk, Zpz_sc01031.1.g00050.1.sm.mk, Zpz_sc01032.1.g00230.1.am.mk, Zpz_sc01034.1.g00020.1.am.mkhc, Zpz_sc01042.1.g00020.1.sm.mkhc, Zpz_sc01042.1.g00030.1.sm.mk, Zpz_sc01045.1.g00190.1.sm.mkhc, Zpz_sc01047.1.g00080.1.am.mk, Zpz_sc01047.1.g00120.1.am.mk, Zpz_sc01055.1.g00030.1.sm.mkhc, Zpz_sc01059.1.g00060.1.am.mk, Zpz_sc01065.1.g00090.1.es.mkhc, Zpz_sc01071.1.g00160.1.am.mkhc, Zpz_sc01074.1.g00190.1.sm.mkhc, Zpz_sc01075.1.g00120.1.am.mk, Zpz_sc01078.1.g00140.1.am.mkhc, Zpz_sc01080.1.g00170.1.sm.mkhc, Zpz_sc01084.1.g00110.1.sm.mk, Zpz_sc01084.1.g00200.1.am.mk, Zpz_sc01088.1.g00240.1.sm.mk, Zpz_sc01090.1.g00030.1.am.mk

Regulon: Zpz_sc00761.1.g00240.1.sm.mk targets
